Organism: Ostreococcus lucimarinus
Source: MapMan bin assignment (Mercator4 X4, Ensembl Plants 39)

Flavodiiron protein (2):
- Dfa1 (Diflavin flavoprotein A 1-like protein)
- OSTLU_36317 (predicted protein)

MapMan bin: Photosynthesis > photophosphorylation > pseudo-cyclic electron flow
Identifier: 1.1.7
Parent bin: Photosynthesis > photophosphorylation
Child terms with annotated genes: Photosynthesis > photophosphorylation > pseudo-cyclic electron flow > flavodiiron protein (2)
